Nitrate reduction (assimilation) in Anoxybacillus kestanbolensis

Class: Nitrogen metabolism. Proteins placed by automatic annotation (unreviewed entries).

Other members. Genes: BO219_05440 (A0A1V3FT91)
